# D-Glutamine and D-Glutamate Metabolism (SMP0383654)

Organism: Bacteroides intestinalis
Category: Metabolite Pathway / Metabolic
Propagated by homology from SMP0000792

## Description
L-Glutamine is transported into the cytoplasm through a glutamine ABC transporter. Once inside, L-glutamine is metabolized with glutaminase to produce an L-glutamic acid. This process can be reversed through a glutamine synthetase resulting in L-glutamine. L-glutamic acid can also be transported into the cytoplasm through various methods: a glutamate/aspartate:H+ symporter GltP, a glutamate:sodium symporter, or a glutamate/aspartate ABC transporter. L-Glutamic acid can proceed to L-glutamate metabolism or it can undergo a reversible reaction through a glutamate racemase resulting in D-glutamic acid. This compound can also be obtained from D-glutamine interacting with a glutaminase. D-Glutamic acid reacts with UDP-N-acetylmuramoyl-L-alanine through an ATP-driven UDP-N-acetylmuramoylalanine-D-glutamate ligase resulting in a UDP-N-acetylmuramoyl-L-alanyl-D-glutamate which is then integrated into peptidoglycan biosynthesis. UDP-N-acetylmuramoyl-L-alanine comes from the amino sugar and nucleotide sugar metabolism product, UDP-N-acetylmuraminate which reacts with L-alanine through an ATP-driven UDP-N-acetylmuramate-L-alanine ligase.

## Proteins
Glutaminase; UDP-N-acetylmuramoylalanine--D-glutamate ligase; Glutamine synthetase; Glutamate racemase; UDP-N-acetylmuramate--L-alanine ligase; ABC transporter; Histidine kinase; Phosphate transport system permease protein pstA

## Genes in the diagram
glsA, DXD57_11670, EAJ06_11305, murD, DW712_04485, murI, murC, DWX27_19820, pstC, DW712_05285, DW712_09680, HMPREF2531_01152

## Compounds and other labels in the diagram
ABC Transporter; Adenosine diphosphate; Adenosine tetraphosphate; Adenosine triphosphate; Ammonia; Ammonium; D-Glutamic acid; D-Glutamine; Hydrogen Ion; L-Alanine; L-Glutamic acid; L-Glutamine; Lipopolysaccharide; Phosphate; Protein; Sodium; UDP-N-acetylmuraminate; UDP-N-acetylmuramoyl-L-alanine; UDP-N-acetylmuramoyl-L-alanyl-D-glutamate; UDP-N-acetylmuramoylalanine--D-glutamate ligase; Water

## Reactions among these elements
1. D-glutamine + Water => D-Glutamic acid + Ammonia; catalysed by glutaminase
2. Adenosine triphosphate + L-Glutamine + Ammonia => Adenosine diphosphate + Phosphate + L-Glutamine; catalysed by glutamine synthetase
3. L-Glutamine + Water => L-Glutamic acid + Ammonia; catalysed by glutaminase, Glutaminase
4. Adenosine triphosphate + L-Glutamic acid + Ammonia => Adenosine diphosphate + Phosphate + L-Glutamine; catalysed by Glutamine synthetase
5. L-Glutamic acid + Adenosine triphosphate + Ammonium => L-Glutamine + Hydrogen Ion + Adenosine diphosphate + Phosphate; catalysed by glutamine synthetase
6. L-Glutamic acid <=> D-Glutamic acid; catalysed by glutamate racemase